# O-Antigen repeat unit biosynthesis - Gordonia polyisoprenivorans
KEGG pathway gpo00542
Organism: Gordonia polyisoprenivorans (Prokaryotes > Bacteria > Actinomycetota > Gordonia)
The steps and any description are KEGG's general ones. This genome's genes are matched to them by orthology.
Class: Metabolism > Glycan biosynthesis and metabolism

Genes
  GPOL_c18020: putative undecaprenyl-phosphate alpha-N-acetylglucosaminyl 1-phosphate transferase [K02851; EC 2.7.8.33, 2.7.8.35]
